Organism: Fervidicella metallireducens AeB. Proteins placed by automatic annotation (unreviewed entries).

Sub-pathway: FAD from FMN
Step 1 of 1: FAD synthase (EC 2.7.7.2); riboflavin kinase (EC 2.7.1.26). Genes: Q428_09130 (A0A017RTU6)
  FMN + ATP + H(+) = FAD + diphosphate [RHEA:17237]
  riboflavin + ATP = FMN + ADP + H(+) [RHEA:14357]

Pathway: FAD biosynthesis (cofactor biosynthesis) in Fervidicella metallireducens AeB.
